A KEGG organism pathway
Organism: Sphingobium xenophagum (Prokaryotes > Bacteria > Alphaproteobacteria > Sphingobium)
Derived from the reference map by orthology, which does not show that the pathway is active here.

[Reaction sequence 1]
1. Pantothenate => D-4'-Phosphopantothenate. ATP + Pantothenate <=> ADP + D-4'-Phosphopantothenate (R03018, EC 2.7.1.33). Catalysed by type III pantothenate kinase: CJD35_14370.
2. D-4'-Phosphopantothenate => (R)-4'-Phosphopantothenoyl-L-cysteine. CTP + D-4'-Phosphopantothenate + L-Cysteine <=> CMP + Diphosphate + (R)-4'-Phosphopantothenoyl-L-cysteine (R04231, EC 6.3.2.5). Catalysed by phosphopantothenoylcysteine decarboxylase / phosphopantothenate---cysteine ligase: CJD35_08840.
3. (R)-4'-Phosphopantothenoyl-L-cysteine => Pantetheine 4'-phosphate. (R)-4'-Phosphopantothenoyl-L-cysteine <=> Pantetheine 4'-phosphate + CO2 (R03269, EC 4.1.1.36). Catalysed by phosphopantothenoylcysteine decarboxylase / phosphopantothenate---cysteine ligase: CJD35_08840.
4. Pantetheine 4'-phosphate <=> Dephospho-CoA. ATP + Pantetheine 4'-phosphate <=> Diphosphate + Dephospho-CoA (R03035, EC 2.7.7.3). Catalysed by pantetheine-phosphate adenylyltransferase: CJD35_01365.
5. Dephospho-CoA => CoA. ATP + Dephospho-CoA <=> ADP + CoA (R00130, EC 2.7.1.24). Catalysed by dephospho-CoA kinase: CJD35_05680.

[Reaction sequence 2 (genes listed for only part of it)]
1. L-Valine <=> 3-Methyl-2-oxobutanoic acid. L-Valine + 2-Oxoglutarate <=> 3-Methyl-2-oxobutanoic acid + L-Glutamate (R01214, EC 2.6.1.42). Catalysed by branched-chain amino acid aminotransferase: CJD35_03665.
2. 3-Methyl-2-oxobutanoic acid => 2-Dehydropantoate. 5,10-Methylenetetrahydrofolate + 3-Methyl-2-oxobutanoic acid + H2O <=> Tetrahydrofolate + 2-Dehydropantoate (R01226, EC 2.1.2.11). Catalysed by 3-methyl-2-oxobutanoate hydroxymethyltransferase: panB (CJD35_09665).
3. 2-Dehydropantoate <=> (R)-Pantoate. Reaction R02472. No gene is listed for this step.
4. New starting compound: L-Aspartate => beta-Alanine. Reaction R00489. No gene is listed for this step.
5. (R)-Pantoate + beta-Alanine => Pantothenate. ATP + (R)-Pantoate + beta-Alanine <=> AMP + Diphosphate + Pantothenate (R02473, EC 6.3.2.1). Catalysed by pantoate--beta-alanine ligase: CJD35_05650.

[Further reactions]
  3-Aminopropanal => beta-Alanine. 3-Aminopropanal + NAD+ + H2O <=> beta-Alanine + NADH + H+ (R00904, EC 1.2.1.3). Catalysed by aldehyde dehydrogenase (NAD+): CJD35_08030, CJD35_15955, CJD35_16570, CJD35_17570, CJD35_17595.
  Pantetheine 4'-phosphate <=> Dephospho-CoA. Dephospho-CoA + H2O <=> Pantetheine 4'-phosphate + AMP (R03036, EC 3.6.1.9). Catalysed by nucleoside triphosphate diphosphatase: CJD35_13205.
  CoA + Apo-[acyl-carrier protein] => Acyl-carrier protein + Adenosine 3',5'-bisphosphate. CoA + Apo-[acyl-carrier protein] <=> Adenosine 3',5'-bisphosphate + Acyl-carrier protein (R01625, EC 2.7.8.7). Catalysed by holo-[acyl-carrier protein] synthase: CJD35_08260.
  Pyruvate => (S)-2-Acetolactate. (S)-2-Acetolactate + CO2 <=> 2 Pyruvate (R00226, EC 2.2.1.6). Catalysed by acetolactate synthase I/II/III large subunit: CJD35_14730, CJD35_14985; acetolactate synthase I/III small subunit: CJD35_14740.
  (S)-2-Acetolactate => (R)-2,3-Dihydroxy-3-methylbutanoate. (R)-2,3-Dihydroxy-3-methylbutanoate + NADP+ <=> (S)-2-Acetolactate + NADPH + H+ (R04439, EC 1.1.1.86). Catalysed by ketol-acid reductoisomerase: CJD35_14745.
  (R)-2,3-Dihydroxy-3-methylbutanoate => 3-Methyl-2-oxobutanoic acid. (R)-2,3-Dihydroxy-3-methylbutanoate <=> 3-Methyl-2-oxobutanoic acid + H2O (R04441, EC 4.2.1.9). Catalysed by dihydroxy-acid dehydratase: CJD35_01320.
  Pantetheine => Pantetheine 4'-phosphate. ATP + Pantetheine <=> ADP + Pantetheine 4'-phosphate (R02971, EC 2.7.1.33). Catalysed by type III pantothenate kinase: CJD35_14370.
  N-((R)-Pantothenoyl)-L-cysteine => (R)-4'-Phosphopantothenoyl-L-cysteine. ATP + N-((R)-Pantothenoyl)-L-cysteine <=> ADP + (R)-4'-Phosphopantothenoyl-L-cysteine (R04391, EC 2.7.1.33). Catalysed by type III pantothenate kinase: CJD35_14370.

[Compounds on the reference map, across all species]
CoA; Pyruvate; L-Aspartate; Adenosine 3',5'-bisphosphate; L-Cysteine; beta-Alanine; Uracil; 3-Methyl-2-oxobutanoic acid; L-Valine; Acyl-carrier protein; 5,6-Dihydrouracil; (R)-Pantoate; Spermine; Pantetheine; Pantothenate; Dephospho-CoA; 2-Dehydropantoate; (R)-4-Dehydropantoate; (R)-3,3-Dimethylmalate; Pantetheine 4'-phosphate; 3-Ureidopropionate; D-4'-Phosphopantothenate; Apo-[acyl-carrier protein]; N-((R)-Pantothenoyl)-L-cysteine; (R)-2,3-Dihydroxy-3-methylbutanoate; (R)-4'-Phosphopantothenoyl-L-cysteine; 3-Aminopropanal; Pantothenol; (S)-2-Acetolactate; (R)-4-Phosphopantoate

This pathway is Pantothenate and CoA biosynthesis - Sphingobium xenophagum.
KEGG pathway shyd00770
Class: Metabolism > Metabolism of cofactors and vitamins

[Modules complete in this genome]
  Valine/isoleucine biosynthesis, pyruvate => valine / 2-oxobutanoate => isoleucine (M00019)
  Coenzyme A biosynthesis, pantothenate => CoA (M00120)

[Related pathways]
  Glycolysis / Gluconeogenesis; Pyrimidine metabolism; Alanine, aspartate and glutamate metabolism; Cysteine and methionine metabolism; Arginine and proline metabolism; beta-Alanine metabolism; Propanoate metabolism
